Carbohydrate-active enzymes of one genome, by CAZy family (locus or protein name [GenBank protein]).
Glycoside Hydrolases (GH) in 40 proteins; GlycosylTransferases (GT) in 34 proteins; Polysaccharide Lyases (PL) in 2 proteins; Carbohydrate Esterases (CE) in 4 proteins; Auxiliary Activitys (AA) in 3 proteins; Carbohydrate-Binding Modules (CBM) in 9 proteins

GH3
  VO64_4553 [AKA85099.1]
  VO64_4704 [AKA85250.1]
GH13
  VO64_0091 [AKA80637.1]
  VO64_0508 [AKA81054.1]
  VO64_0092 [AKA80638.1]
  VO64_1912 [AKA82458.1]
  VO64_0470 [AKA81016.1]
GH15
  VO64_1324 [AKA81870.1]
GH17
  VO64_1476 [AKA82022.1]
GH17+GT2
  VO64_4418 [AKA84964.1]
GH18
  VO64_5263 [AKA85809.1]
GH18+AA10+CBM12
  VO64_1807 [AKA82353.1]
GH19
  VO64_4318 [AKA84864.1]
  VO64_4353 (fragment) [AKA84899.1]
  VO64_1176 [AKA81722.1]
GH23
  VO64_4691 [AKA85237.1]
  VO64_1908 [AKA82454.1]
  VO64_4940 [AKA85486.1]
  VO64_4802 [AKA85348.1]
  VO64_0683 [AKA81229.1]
GH23+CBM50+CBM50
  VO64_5731 [AKA86277.1]
GH24
  VO64_3371 [AKA83917.1]
GH39
  VO64_1338 [AKA81884.1]
GH50
  VO64_4484 [AKA85030.1]
GH73
  VO64_5083 [AKA85629.1]
GH77
  VO64_0507 [AKA81053.1]
GH102
  VO64_2598 [AKA83144.1]
GH103
  VO64_2280 [AKA82826.1]
  VO64_2287 [AKA82833.1]
GH186
  VO64_4377 [AKA84923.1]
  VO64_3449 [AKA83995.1]
GHnc
  VO64_5348 [AKA85894.1]
  VO64_0749 [AKA81295.1]
  VO64_3288 [AKA83834.1]
  VO64_1547 [AKA82093.1]
  VO64_2286 [AKA82832.1]
GT2
  VO64_4070 [AKA84616.1]
  VO64_3204 [AKA83750.1]
  VO64_0276 [AKA80822.1]
  VO64_3513 [AKA84059.1]
  VO64_3450 [AKA83996.1]
  VO64_0514 [AKA81060.1]
  VO64_3556 [AKA84102.1]
  VO64_1334 [AKA81880.1]
GT4
  VO64_1337 [AKA81883.1]
  VO64_1339 [AKA81885.1]
  VO64_1789 [AKA82335.1]
  VO64_3555 [AKA84101.1]
  VO64_2004 [AKA82550.1]
  VO64_3545 [AKA84091.1]
  VO64_1340 [AKA81886.1]
GT5
  VO64_0505 [AKA81051.1]
GT9
  VO64_3544 [AKA84090.1]
  VO64_3543 [AKA84089.1]
GT19
  VO64_4442 [AKA84988.1]
GT28
  VO64_4026 [AKA84572.1]
GT30
  VO64_3566 [AKA84112.1]
GT35
  VO64_3429 [AKA83975.1]
GT51
  VO64_2662 [AKA83208.1]
  VO64_3704 [AKA84250.1]
  VO64_3483 [AKA84029.1]
  VO64_2064 [AKA82610.1]
GT83
  VO64_0273 [AKA80819.1]
  VO64_1090 [AKA81636.1]
GT104
  VO64_4826 [AKA85372.1]
GT119
  VO64_4025 [AKA84571.1]
  VO64_2288 [AKA82834.1]
GT121
  VO64_3557 [AKA84103.1]
GTnc
  VO64_0077 [AKA80623.1]
PL5
  VO64_4064 [AKA84610.1]
PL7
  VO64_2584 [AKA83130.1]
CE4
  VO64_5174 [AKA85720.1]
CE4+GH153
  VO64_3203 [AKA83749.1]
CE9
  VO64_1901 [AKA82447.1]
CE11
  VO64_4032 [AKA84578.1]
AA10
  VO64_5262 [AKA85808.1]
AA10+CBM73
  VO64_2544 (fragment) [AKA83090.1]
CBM48+GH13
  VO64_0510 [AKA81056.1]
  VO64_0506 (fragment) [AKA81052.1]
  VO64_0093 [AKA80639.1]
CBM50
  VO64_3331 [AKA83877.1]
  VO64_4462 [AKA85008.1]
  VO64_3593 [AKA84139.1]

This is Pseudomonas fluorescens LBUM223.